# Chromatin organisation > post-translational histone modification > histone methylation > JmjC-domain histone demethylase activities > histone demethylase (JMJD6)

Organism: Solanum lycopersicum
Source: MapMan bin assignment (MapMan store resource 539)

Genes assigned to this bin (2):
- LOC101261810 (lysine-specific demethylase JMJ21)
- LOC101267570 (arginine-specific demethylase JMJ22)

Identifier: 12.3.1.4.4
Parent bin: Chromatin organisation > post-translational histone modification > histone methylation > JmjC-domain histone demethylase activities
